L-cysteine biosynthesis in Cellvibrio mixtus

Class: Amino-acid biosynthesis. Proteins placed by automatic annotation (unreviewed entries).

Sub-pathway: L-cysteine from L-serine
Step 1 of 2: serine O-acetyltransferase (EC 2.3.1.30). Genes: CBP51_08825 (A0A266QCK0)
  L-serine + acetyl-CoA = O-acetyl-L-serine + CoA [RHEA:24560]
Step 2 of 2: cysteine synthase (EC 2.5.1.47). Genes: CBP51_03755 (A0A266Q8E0), CBP51_04490 (A0A266Q8Y9)
  O-acetyl-L-serine + hydrogen sulfide = L-cysteine + acetate [RHEA:14829]
